# Cell adhesion molecules - Buceros rhinoceros silvestris (rhinoceros hornbill)
KEGG pathway brhi04514
Organism: Buceros rhinoceros silvestris (rhinoceros hornbill) (Eukaryotes > Animals > Birds > other Telluraves)
Genes are placed on KEGG's reference pathway by orthology. The organism may not use every step.
Class: Environmental Information Processing > Signaling molecules and interaction

Cell adhesion molecules (CAMs) are (glyco)proteins expressed on the cell surface and play a critical role in a wide array of biologic processes that include hemostasis, the immune response, inflammation, embryogenesis, and development of neuronal tissue. There are four main groups: the integrin family, the immunoglobulin superfamily, selectins, and cadherins. Membrane proteins that mediate immune cell–cell interactions fall into different categories, namely those involved in antigen recognition, costimulation and cellular adhesion. Furthermore cell-cell adhesions are important for brain morphology and highly coordinated brain functions such as memory and learning. During early development of the nervous system, neurons elongate their axons towards their targets and establish and maintain synapses through formation of cell-cell adhesions. Cell-cell adhesions also underpin axon-axon contacts and link neurons with supporting schwann cells and oligodendrocytes.

Interactions and regulation (reference wiring, genes placed by orthology)
CLDN2 group (CLDN2, CLDN16, CLDN10, CLDN1, CLDN12, CLDN11, CLDN18, CLDN14, CLDN23, CLDN20, 104488359 [CLDN], 104489472 [CLDN], 104490086 [CLDN], 104491724 [CLDN], 104497426 [CLDN], 104497427 [CLDN], 104499463 [CLDN], 104499788 [CLDN], 104502393 [CLDN]) binds CLDN2 group.
NECTIN3 binds NECTIN1.
CD80 activates CD28, CTLA4 and CD274.
104493271 [CD86] activates CD28 and CTLA4.
104502147 [ICOSLG] activates 104490152 [ICOS], CD28 and CTLA4.
VSIR activates IGSF11.
CD274 activates CD80.
104490707 [MHC1] activates CD8A/CD8B.
JAM2 binds JAM2 and JAM3.
JAM3 binds JAM2 and JAM3.
CDH5 binds CDH5.
JAM3 binds ITGB2.
CDH2 activates CDH2.
NCAM1 binds NCAM1.
NEGR1 binds NEGR1.
NFASC binds CNTN1.
CNTN2 binds CNTN2.
NECTIN1 activates NECTIN1.
104500978 [MHC2] activates 104492176 [CD4].
CD274 activates PDCD1.
CD40 binds CD40LG.
PECAM1 binds PECAM1.
XG/104488758 [CD99] binds XG/104488758 [CD99].
JAM2 binds ITGB1.
LRRC4C activates NTNG1.
LRRC4 activates NTNG2.
CDH2 binds CDH2.
PDCD1LG2 activates PDCD1.
CD40LG activates CD40.
CD28 activates CD80.
JAM3 binds ITGB2.
PTPRS binds SLITRK1 group (SLITRK1, SLITRK2, SLITRK4, SLITRK5, SLITRK6).
PECAM1 activates PECAM1.
CNTN1 activates NRCAM.
NCAM1 activates NCAM1.
NFASC binds CNTN1.
CNTN2 binds CNTN2.
CNTN2 binds CNTN2.
CDH4 activates CDH4.

Genes
CD2 (104493983): T-cell surface antigen CD2 [K06449]
VSIR (104499340): platelet receptor Gi24 [K23268]
IGSF11 (104496752): immunoglobulin superfamily member 11 [K06791]
CD80 (104492507): T-lymphocyte activation antigen CD80 [K05412]
CD274 (104495470): programmed cell death 1 ligand 1 [K06745]
CD28 (104491281): T-cell-specific surface glycoprotein CD28 [K06470]
104493271: T-lymphocyte activation antigen CD86-like [K05413]
CTLA4 (104489917): cytotoxic T-lymphocyte protein 4 [K06538]
104502147: ICOS ligand-like [K06710]
104490152: inducible T-cell costimulator-like [K06713]
104500978: LOW QUALITY PROTEIN: HLA class II histocompatibility antigen, DR alpha chain-like [K06752]
104492176: T-cell surface glycoprotein CD4-like [K06454]
104490707: class I histocompatibility antigen, F10 alpha chain-like [K06751]
CD8A (104496701): T-cell surface glycoprotein CD8 alpha chain [K06458]
CD8B (104496700): T-cell surface glycoprotein CD8 beta chain [K06459]
PDCD1LG2 (104495471): programmed cell death 1 ligand 2 [K06708]
CD276 (104500490): CD276 antigen [K06746]
PDCD1 (104488962): programmed cell death protein 1 [K06744]
CD40 (104501352): tumor necrosis factor receptor superfamily member 5 [K03160]
CD40LG (104492553): CD40 ligand [K03161]
104499352: CD166 antigen [K06547]
ITGB2 (104496136): integrin beta-2 [K06464]
PTPRC (104491340): receptor-type tyrosine-protein phosphatase C [K06478; EC 3.1.3.48]
104491636: LOW QUALITY PROTEIN: sialoadhesin-like [K06548]
NECTIN3 (104496549): nectin-3 [K06592]
104488359: claudin-15-like [K06087]
104489472: LOW QUALITY PROTEIN: claudin-19-like [K06087]
CLDN2 (104489529): claudin-2 [K06087]
CLDN16 (104490080): claudin-16 [K06087]
104490086: claudin-22-like [K06087]
CLDN10 (104490168): claudin-10 [K06087]
104491724: claudin-16-like [K06087]
CLDN1 (104493107): claudin-1 [K06087]
CLDN12 (104494170): claudin-12 [K06087]
CLDN11 (104494719): claudin-11 [K06087]
CLDN18 (104496966): claudin-18 isoform X1 [K06087]
104497426: claudin-8-like [K06087]
104497427: claudin-8-like [K06087]
CLDN14 (104497792): claudin-14 [K06087]
104499463: claudin-4-like [K06087]
104499788: claudin-4-like [K06087]
CLDN23 (104501025): claudin-23 [K06087]
CLDN20 (104501281): claudin-20 [K06087]
104502393: claudin-3-like [K06087]
JAM2 (104493325): junctional adhesion molecule B [K06735]
JAM3 (104496511): junctional adhesion molecule C [K06785]
CDH5 (104496403): cadherin-5 [K06533]
PECAM1 (104490411): platelet endothelial cell adhesion molecule [K06471]
XG (104488298): glycoprotein Xg [K06520]
104488758: CD99 antigen-like [K06520]
104498231: P-selectin-like [K06496]
ITGB1 (104493445): integrin beta-1 [K05719]
104490539: integrin alpha-9-like [K06585]
CD34 (104492993): hematopoietic progenitor cell antigen CD34 [K06474]
GLG1 (104499583): Golgi apparatus protein 1 [K06816]
CXADR (104497441): coxsackievirus and adenovirus receptor [K06788]
NECTIN1 (104497849): nectin-1 [K06081]
CDH2 (104500056): cadherin-2 [K06736]
NCAM1 (104493932): neural cell adhesion molecule 1 [K06491]
NEGR1 (104489458): neuronal growth regulator 1 [K06775]
NTNG1 (104495279): netrin-G1 [K07522]
LRRC4C (104501707): leucine-rich repeat-containing protein 4C [K07523]
NTNG2 (104497935): LOW QUALITY PROTEIN: netrin-G2 [K16359]
LRRC4 (104490301): LOW QUALITY PROTEIN: leucine-rich repeat-containing protein 4 [K16351]
PTPRF (104500042): receptor-type tyrosine-protein phosphatase F [K05695; EC 3.1.3.48]
SDC1 (104501714): syndecan-1 [K06257]
SDC2 (104492498): syndecan-2 [K16336]
SDC3 (104502239): syndecan-3 [K16337]
SDC4 (104502250): syndecan-4 [K16338]
ITGAV (104499253): integrin alpha-V [K06487]
ITGB8 (104490641): integrin beta-8 [K06591]
ITGA8 (104494319): integrin alpha-8 [K06584]
NLGN3 (104492555): neuroligin-3 isoform X1 [K07378]
NLGN1 (104496862): neuroligin-1 [K07378]
104501489: neuroligin-4, X-linked [K07378]
PTPRS (104496358): receptor-type tyrosine-protein phosphatase S [K06778; EC 3.1.3.48]
SLITRK1 (104493693): SLIT and NTRK-like protein 1 [K25832]
SLITRK2 (104495859): SLIT and NTRK-like protein 2 [K25833]
SLITRK4 (104494327): SLIT and NTRK-like protein 4 [K25835]
SLITRK5 (104495654): SLIT and NTRK-like protein 5 [K25836]
SLITRK6 (104491148): SLIT and NTRK-like protein 6 [K25837]
SLITRK3 (104499818): SLIT and NTRK-like protein 3 [K25834]
NRCAM (104496488): neuronal cell adhesion molecule isoform X1 [K06756]
CNTN1 (104500018): LOW QUALITY PROTEIN: contactin-1 [K06759]
CNTN2 (104498224): contactin-2 [K06760]
NFASC (104501186): neurofascin [K06757]
104498574: versican core protein-like [K06793]
ITGA6 (104500069): integrin alpha-6 [K06485]
CDH4 (104500991): cadherin-4 [K06797]
NEO1 (104494635): neogenin [K06766]
